FMN biosynthesis in Bacillus methanolicus PB1

Class: Cofactor biosynthesis. Proteins placed by automatic annotation (unreviewed entries).

Sub-pathway: FMN from riboflavin (ATP route)
Step 1 of 1: riboflavin kinase (EC 2.7.1.26); FAD synthase (EC 2.7.7.2). Genes: PB1_00880 (I3E4N4)
  riboflavin + ATP = FMN + ADP + H(+) [RHEA:14357]
  FMN + ATP + H(+) = FAD + diphosphate [RHEA:17237]
